Cell wall organisation > sporopollenin > export
Lonicera japonica, MapMan bin assignment (PLAZA 5.0)

Identifier: 21.8.2
Parent bin: Cell wall organisation > sporopollenin
Child terms with annotated genes: Cell wall organisation > sporopollenin > export > sporopollenin precursor exporter (1)

Cell wall organisation > sporopollenin > export > sporopollenin precursor exporter (1):
Lj1A893T55
